# RNA biosynthesis > DNA-dependent RNA polymerase (Pol) complexes > Pol I-V shared regulatory components > subunit 7

Organism: Glycine max
Source: MapMan bin assignment (PLAZA 5.0)

Genes assigned to this bin (3):
- LOC100527862 (uncharacterized LOC100527862)
- RNA polymerase II (DNA-directed RNA polymerase II subunit RPB7)
- LOC100793057 (DNA-directed RNA polymerase II subunit RPB7)

Identifier: 15.1.6.5
Parent bin: RNA biosynthesis > DNA-dependent RNA polymerase (Pol) complexes > Pol I-V shared regulatory components
